Chloroalkane and chloroalkene degradation in Oryza sativa subsp. japonica
Subsystem of Path2Models BMID000000141346, a genome-scale metabolic model of Oryza sativa subsp. japonica. It holds 5 reactions and 15 genes.
The model assigns no subsystems; reactions are grouped by the KEGG pathway of their KEGG reaction, so a group may be only a fragment of its pathway. Arrows are two-way because the pipeline did not curate directions.

- H(+) + NADH(2-) + trans-3-Chloroallyl aldehyde ⇌ 3-chloroprop-2-en-1-ol + NAD(+) in the intracellular. trans-3-Chloro-2-propene-1-ol:NAD+ oxidoreductase (EC 1.1.1.1), encoded by LOC4330090 or LOC4331130 or LOC4331893 or LOC4331894 or LOC4343942 or LOC4348152 or LOC4350053 or LOC4350054 or LOC4350055. KEGG R05233.
- H(+) + NADH(2-) + cis-3-Chloroallyl aldehyde ⇌ cis-3-chloroprop-2-en-1-ol + NAD(+) in the intracellular. cis-3-chloro-2-propene-1-ol:NAD+ oxidoreductase (EC 1.1.1.1), encoded by LOC4330090 or LOC4331130 or LOC4331893 or LOC4331894 or LOC4343942 or LOC4348152 or LOC4350053 or LOC4350054 or LOC4350055. KEGG R05234.
- 2 H(+) + NADH(2-) + chloroacetate ⇌ chloroacetaldehyde + H2O + NAD(+) in the intracellular. Chloroacetaldehyde:NAD+ oxidoreductase (EC 1.2.1.-, 1.2.1.3), encoded by LOC4330146 or LOC4330149 or LOC4330612 or LOC4336538 or LOC4340725 or LOC4349966. KEGG R05286.
- H2O + trans-3-Chloroallyl aldehyde ⇌ 2 H(+) + 3-chloroacrylate in the intracellular. R05237 (EC 1.2.1.3), encoded by LOC4330146 or LOC4330149 or LOC4330612 or LOC4336538 or LOC4340725 or LOC4349966. KEGG R05237.
- H2O + cis-3-Chloroallyl aldehyde ⇌ 2 H(+) + cis-3-Chloroacrylic acid in the intracellular. R05238 (EC 1.2.1.3), encoded by LOC4330146 or LOC4330149 or LOC4330612 or LOC4336538 or LOC4340725 or LOC4349966. KEGG R05238.

Genes: LOC4330090, LOC4331130, LOC4331893, LOC4331894, LOC4343942, LOC4348152, LOC4350053, LOC4350054, LOC4350055, LOC4330146, LOC4330149, LOC4330612, LOC4336538, LOC4340725, LOC4349966